EMBL GEMs Micromonospora rosaria DSM 803, a genome-scale metabolic model of Micromonospora rosaria DSM 803: subsystems with one or two reactions
The model file names no subsystems; reactions are grouped by the subsystem or pathway that their identifiers have in BiGG, VMH, KEGG or MetaCyc, so a group may be only a fragment of its pathway.

1 2 Propanediol Catabolism
1. R Propane 1 2 diol dehydratase (12PPDRDH)
   (R)-Propane-1,2-diol => H2O + Propanal  (cytosol)
2. Alcohol dehydrogenase Propanal (ALCD3ir), EC 1.1.1.202
   H+ + NADH + Propanal <=> NAD+ + 1-Propanol  (cytosol)

Glycolysis
1. Dehydrogluconokinase (2DHGLCK), EC 2.7.1.13
   ATP + 2 H+ + 2-Dehydro-D-gluconate => ADP + 6-Phospho-2-dehydro-D-gluconate  (cytosol)
   Genes: WP_083978795.1
2. Phosphogluconate 2 dehydrogenase (PGLCNDH), EC 1.1.1.43
   NADPH + 6-Phospho-2-dehydro-D-gluconate <=> 6-Phospho-D-gluconate + 2 H+ + NADP+  (cytosol)
   Genes: WP_083978483.1

Benzoate degradation
1. 3-oxoadipyl-CoA thiolase (3OXCOAT), EC 2.3.1.174
   CoA + 3-Oxoadipyl-CoA => Acetyl-CoA + Succinyl-CoA  (cytosol)
   Genes: WP_067364592.1 or WP_067369560.1

Urea cycle and metabolism of amino groups
1. 4-Aminobutyraldehyde:NAD+ oxidoreductase (4ABUTD), EC 1.2.1.3
   4-Aminobutanal + H2O + NADP+ => 4-Aminobutanoate + 2 H+ + NADPH  (cytosol)
   Genes: WP_067372923.1

Lipids
1. Acetyl CoA C acyltransferase  decanoyl CoA (ACACT5r_1), EC 2.3.1.16
   Acetyl-CoA + Decanoyl CoA <=> 3-Oxododecanoyl-CoA + CoA  (cytosol)
2. Acyl CoA dehydrogenase  decanoyl CoA (ACOAD4_1), EC 1.1.1, 1.3.99.3
   NAD+ + Decanoyl CoA <=> Trans-Dec-2-enoyl-CoA + H+ + NADH  (cytosol)
   Genes: WP_067366751.1 or WP_067369456.1

Aminosugars metabolism
1. Phosphoacetylglucosamine mutase (ACGAMPM), EC 5.4.2.3
   N-Acetyl-D-glucosamine 6-phosphate <=> N-Acetyl-D-glucosamine 1-phosphate  (cytosol)
   Genes: WP_067368773.1

Carbohydrate Metabolism
1. Acetolactate decarboxylase (ACLDC), EC 4.1.1.5
   (S)-2-Acetolactate + H+ => CO2 + R Acetoin  (cytosol)

Propanoate metabolism
1. Acetyl-CoA synthase (propionate) (ACS2), EC 6.2.1.17
   ATP + CoA + Propionate (n-C3:0) => AMP + Propanoyl-CoA + Diphosphate  (cytosol)
   Genes: WP_067361612.1
2. Propionyl-CoA carboxylase (PPCOAC), EC 6.4.1.3
   ATP + Bicarbonate + Propanoyl-CoA => ADP + H+ + (S)-Methylmalonyl-CoA + Phosphate  (cytosol)
   Genes: WP_067364082.1 or WP_067372337.1

Nucleotides and nucleic acids
1. Deoxycytidine kinase (ADADir), EC 2.7.1.145, 2.7.1.213, 2.7.1.74
   ATP + Deoxycytidine => ADP + DCMP + H+  (cytosol)

Nucleotides
1. Adenylate kinase (d form) (ADKd)
   DAMP + DATP <=> 2 DADP  (cytosol)
   Genes: WP_067359628.1

Purine synthesis
1. Adenosine kinase (ADNK3)
   Adenosine + GTP => AMP + GDP + H+  (cytosol)
   Genes: WP_067367912.1
2. Adenosine kinase (ADNK4)
   Adenosine + DGTP => AMP + DGDP + H+  (cytosol)
   Genes: WP_067367912.1

Thiamine metabolism
1. 4 amino 5 hydroxymethyl 2 methylpyrimidine synthetase (AHMMPS)
   5-amino-1-(5-phospho-D-ribosyl)imidazole + 2 H+ => 4-Amino-5-hydroxymethyl-2-methylpyrimidine + Glycolaldehyde + Phosphate  (cytosol)
   Genes: WP_067359642.1

Coenzymes and prosthetic groups
1. 4 amino 5 hydroxymethyl 2 methylpyrimidine synthetase (AHMMPS_1)
   5-amino-1-(5-phospho-D-ribosyl)imidazole + H2O => 4-Amino-5-hydroxymethyl-2-methylpyrimidine + Glycolaldehyde + 0.5 O2 + Phosphate  (cytosol)
   Genes: WP_067359642.1

IMP Biosynthesis
1. Phosphoribosylaminoimidazole carboxylase (AIRCr), EC 4.1.1.21
   5-amino-1-(5-phospho-D-ribosyl)imidazole + CO2 <=> 5-amino-1-(5-phospho-D-ribosyl)imidazole-4-carboxylate + H+  (cytosol)
   Genes: (WP_067364652.1 and WP_067364655.1) or (WP_067364652.1 and WP_067370751.1)

Stickland Reaction
1. D-alanine transaminase (ALATA_D), EC 2.6.1.21
   2-Oxoglutarate + D-Alanine <=> D-Glutamate + Pyruvate  (cytosol)

Glycerolipid metabolism
1. Alcohol dehydrogenase  glycerol  NADP (ALCD19y), EC 1.1.1.72
   D-Glyceraldehyde + H+ + NADPH => Glycerol + NADP+  (cytosol)
   Genes: WP_067361368.1 or WP_067369491.1 or WP_067369933.1
2. D-Glyceraldehyde dehydrogenase (GLYALDDr), EC 1.2.1.3
   D-Glyceraldehyde + H2O + NAD+ => (R)-Glycerate + 2 H+ + NADH  (cytosol)
   Genes: WP_067370445.1 or WP_067372923.1

Ubiquinone Biosynthesis
1. S-adenosylmethione:2-demthylmenaquinone methyltransferase (menaquinone 8) (AMMQT8)
   2-Demethylmenaquinone 8 + S-Adenosyl-L-methionine + H+ => S-Adenosyl-L-homocysteine + Menaquinol 8  (cytosol)
   Genes: WP_067361710.1

Alternate Carbon and Nitrogen source, Amines and Polyamines Metabolism
1. Betaine-aldehyde dehydrogenase (BETALDHy), EC 1.2.1.8
   Betaine aldehyde + H2O + NADP+ => Glycine betaine + 2 H+ + NADPH  (cytosol)
   Genes: WP_067370401.1
2. CHOLINE-SULFATASE-RXN (CHOLSH), EC 3.1.6.6
   H2O + Choline sulfate => Choline + H+ + Sulfate  (cytosol)
   Genes: WP_083978807.1

Cellulose Metabolism
1. Celluase (CELASE2)
   2 H2O + Cellulose (n=6 repeating units) => 3 Cellobiose  (cytosol)

Other Amino Acid Metabolism
1. Choline dehydrogenase (CHOLD), EC 1.1.1.1
   Choline + NAD+ => Betaine aldehyde + H+ + NADH  (cytosol)
   Genes: WP_067364919.1
2. D amino acid oxidase (DALAOX), EC 1.4.3.3
   D-Alanine + H2O + O2 => Hydrogen peroxide + Ammonium + Pyruvate  (cytosol)
   Genes: WP_067361551.1 or WP_067365908.1

Folate biosynthesis
1. Dihydroneopterin aldolase (DHNPA_1)
   Dihydroneopterin => Glycolaldehyde + 2 Amino 4 hydroxy 6 hydroxymethyl 7 8 dihydropteridine  (cytosol)
2. PABB, EC 2.6.1.85
   Chorismate + Ammonium => 4-amino-4-deoxychorismate + H2O  (cytosol)

UTP/CTP de novo Synthesis
1. DHORD3, EC 1.3.3.1
   (S)-Dihydroorotate + Menaquinone 6 <=> Orotate + Menaquinol 6  (cytosol)
   Genes: WP_067366296.1

Riboflavin metabolism
1. GTP cyclohydrolase II (GTPCII)
   GTP + 3 H2O => Formate + 2 H+ + Diphosphate + 2 5 Diamino 6 hydroxy 4 5 phosphoribosylamino pyrimidine  (cytosol)
   Genes: WP_067368924.1 or WP_067374145.1
2. Diaminohydroxyphosphoribosylaminopyrimidine deaminase (DHPPDA)
   H+ + H2O + 2 5 Diamino 6 hydroxy 4 5 phosphoribosylamino pyrimidine => 5-Amino-6-(5'-phosphoribosylamino)uracil + Ammonium  (cytosol)
   Genes: WP_067368936.1

Fatty acid synthesis
1. Fatty acid biosynthesis (n-C20:0) (FASC200ACP)
   3 H+ + Malonyl-[acyl-carrier protein] + 2 NADPH + Octadecanoyl-ACP (n-C18:0ACP) => Acyl carrier protein + CO2 + H2O + 2 NADP+ + Eicosanoyl-ACP (n-C20:0)  (cytosol)

Respiratory chain
1. FRDO, EC 1.18.1.2
   NADP+ + Reduced ferredoxin <=> H+ + NADPH + Oxidized ferredoxin  (cytosol)
   Genes: WP_067359362.1 and WP_067359363.1

One carbon pool by folate
1. Glycine cleavage complex (GCCb), EC 2.1.2.10
   5,6,7,8-Tetrahydrofolate + S Aminomethyldihydrolipoylprotein => 5,10-Methylenetetrahydrofolate + Ammonium + Dihydrolipolprotein  (cytosol)
   Genes: WP_067374562.1

Putative Transporters
1. D-glucarate transport via proton symport, reversible (GLCRt2r)
   D-Glucarate [extracellular space] + H+ [extracellular space] <=> D-Glucarate [cytosol] + H+ [cytosol]
   Genes: WP_067370992.1

Glucan Metabolism
1. Glucan hydrolysis by beta-1,4- and beta-1,3 glucosidase (GLS)
   3 H2O + Beta-1,3/1,4-glucan (Barley, n=4, Glc beta1->3,4 Glc) => 4 D-Glucose  (cytosol)
   Genes: WP_067362605.1 or WP_067363242.1
2. Glucan hydrolysis by beta-1,4- and beta-1,3 glucosidase (GLS2)
   5 H2O + Beta-1,3/1,4-glucan (Barley, n=6, Glc beta1->3,4 Glc) => 6 D-Glucose  (cytosol)
   Genes: WP_067362605.1 or WP_067363242.1

Calvin cycle/Pentose phosphate pathway
1. Glyoxalase I; Ni-dependent (GLYOX_1), EC 4.4.1.5
   (R)-S-Lactoylglutathione <=> Reduced glutathione + Methylglyoxal  (cytosol)
   Genes: WP_067369132.1

Terpenoid backbone biosynthesis
1. Hydroxymethylglutaryl-CoA lyase (HMGL), EC 4.1.3.4
   Hydroxymethylglutaryl CoA => Acetoacetate + Acetyl-CoA  (cytosol)
   Genes: WP_067364085.1

Channel-type facilitator
1. Potassium transport out via proton antiport (Kt3r)
   Potassium [cytosol] + H+ [extracellular space] => H+ [cytosol] + Potassium [extracellular space]
   Genes: WP_067364809.1 or WP_067364817.1 or WP_067366499.1 or WP_067366502.1 or WP_067371221.1
2. Nitrite transport, extracellular (NARK)
   Nitrite [cytosol] => Nitrite [extracellular space]
   Genes: WP_083978659.1

Anaplerotic Pathway
1. Lactate dehydrogenase (LACD)
   Menaquinol 8 + 2 Pyruvate + Dihydrolipoyl carrier protein LarG <=> 2 D-Lactate + Menaquinone 8 + Lipoyl carrier protein LarG  (cytosol)

Laminarine Metabolism
1. Laminaribiase (LMN2)
   H2O + Laminaribiose => 2 D-Glucose  (cytosol)
   Genes: WP_067363242.1
2. Laminarinase (extracellular) (LMNe)
   14 H2O + Laminarin (n=30 repeat units, beta -1,3 glc) => 15 Laminaribiose  (extracellular space)
   Genes: WP_067362605.1

Inositol phosphate metabolism
1. Myo Inositol 1 phosphate synthase (MI1PS), EC 5.5.1.4
   D-Glucose 6-phosphate => 1D-myo-Inositol 1-phosphate  (cytosol)
   Genes: WP_067359666.1 or WP_067367849.1

Mannitol Metabolism
1. Mannitol dehydrogenase (fructose) (MNLDH2), EC 1.1.1.67
   NAD+ + D-Mannitol => D-Fructose + H+ + NADH  (cytosol)
   Genes: WP_067360928.1
2. Mannitol dehydrogenase (MNLDHr), EC 1.1.1.255
   NAD+ + D-Mannitol <=> H+ + D-Mannose + NADH  (cytosol)
   Genes: WP_067360928.1

Sugar Metabolism
1. MOTS
   Maltoheptaose => Maltooligosyltrehalose  (cytosol)
   Genes: WP_067363515.1
2. MOTH
   H2O + Maltooligosyltrehalose => Maltopentaose + Trehalose  (cytosol)
   Genes: WP_067363518.1

NAD Metabolism
1. Nicotinate-mononucleotide adenylyltransferase (NADS2), EC 6.3.5.1
   ATP + Deamino-NAD+ + L-Glutamine + H2O => AMP + L-Glutamate + H+ + NAD+ + Diphosphate  (cytosol)
   Genes: WP_067363635.1
2. Purine nucleoside phosphorylase (PNP), EC 2.4.2.1
   Phosphate + N Ribosylnicotinamide C11H15N2O5 <=> H+ + Nicotinamide + Alpha-D-Ribose 1-phosphate  (cytosol)
   Genes: WP_067371108.1

Nicotinate and nicotinamide metabolism
1. NAPRTase (NAPRT), EC 2.4.2.11
   H+ + Nicotinate + 5-Phospho-alpha-D-ribose 1-diphosphate => Nicotinate D-ribonucleotide + Diphosphate  (cytosol)
   Genes: WP_067361346.1

Purine metabolism
1. Nucleoside diphosphate kinase  ATPIDP (NDPK9), EC 2.7.4.6
   ATP + IDP => ADP + ITP  (cytosol)
   Genes: WP_067373566.1

Other
1. Ammomnium proton dissociation (NH3c)
   H+ + Ammonia <=> Ammonium  (cytosol)
   Genes: none (spontaneous)

Biomass and maintenance functions
1. Nucleoside-triphosphatase (ATP) (NTP1), EC 3.6.4.9
   ATP + H2O => ADP + H+ + Phosphate  (cytosol)
   Genes: WP_067366073.1 or WP_067367293.1 or WP_067371209.1 or WP_083978251.1
2. ATP maintenance requirement (ATPM), EC 3.6.1.15, 3.6.1.3, 3.6.1.5
   ATP + H2O => ADP + H+ + Phosphate  (cytosol)
   Genes: none (spontaneous)

Photorespiration/Glyoxylate Degredation
1. Oxalate decarboxylase (OXADC), EC 4.1.1.2
   H+ + Oxalate => CO2 + Formate  (cytosol)

Aromatic Acid Breakdown
1. Phenylacetic acid transport via outer membrane porin (PACt1)
   Phenylacetic acid [extracellular space] <=> Phenylacetic acid [periplasm]
   Genes: WP_067362785.1

Gluconeogenesis
1. Pyruvate dehydrogenase (lipoamide) (PDHa), EC 1.2.4.1
   H+ + Pyruvate + Lipoamide => CO2 + S-Acetyldihydrolipoamide  (cytosol)
   Genes: WP_067372585.1 and WP_083979079.1
2. Pyruvate dehydrogenase (dihydrolipoamide) reversible (PDHbr), EC 2.3.1.12
   CoA + S-Acetyldihydrolipoamide <=> Acetyl-CoA + Dihydrolipoamide  (cytosol)

Respiration
1. Polyphosphate kinase (PPK2r)
   ATP + Diphosphate => ADP + Inorganic triphosphate  (cytosol)
   Genes: WP_067360120.1 or WP_067362794.1
2. Polyphosphate kinase (PPKr)
   ATP + Phosphate => ADP + Diphosphate  (cytosol)
   Genes: WP_067362794.1

CoA Biosynthesis
1. 4'-Phosphopantothenate:L-cysteine ligase (PPNCL3), EC 6.3.2.5
   D-4'-Phosphopantothenate + ATP + L-Cysteine => N-((R)-4-Phosphopantothenoyl)-L-cysteine + AMP + H+ + Diphosphate  (cytosol)
   Genes: WP_067373932.1

Vitamin B6 metabolism
1. Pyridoxine oxidase (PYDXNO), EC 1.4.3.5
   O2 + Pyridoxine => Hydrogen peroxide + Pyridoxal  (cytosol)
   Genes: WP_067364348.1

Pyridoxine Metabolism
1. Pyridoxal oxidase (PYDXO), EC 1.4.3.5
   2 Hydrogen peroxide + Pyridoxamine => 2 H2O + Ammonium + 0.5 O2 + Pyridoxal  (cytosol)
   Genes: WP_067364348.1

Alternate Carbon source
1. Raffinose hydrolase (RAFHpp), EC 3.2.1.26
   H2O + Raffinose => D-Fructose + Melibiose  (periplasm)

Secondary transporters
1. D sorbitol transport in via proton symport (SBTt2)
   H+ [extracellular space] + D-Sorbitol [extracellular space] => H+ [cytosol] + D-Sorbitol [cytosol]

Cofactor Metabolism
1. SHCHF2
   Fe2+ + Sirohydrochlorin 2 => 2 H+ + Siroheme  (cytosol)
   Genes: WP_067372523.1

Oxidoreduction of electron transfer metabolites
1. Succinyl-coA reductase (NADPH) (SSCOARy), EC 1.2.1.76
   H+ + NADPH + Succinyl-CoA <=> CoA + NADP+ + Succinic semialdehyde  (cytosol)
   Genes: WP_067364437.1

Lipopolysaccharide biosynthesis
1. DTDP-4-dehydrorhamnose reductase (TDPDRRr), EC 1.1.1.133
   DTDP-L-rhamnose + NADP+ <=> DTDP-4-dehydro-6-deoxy-L-mannose + H+ + NADPH  (cytosol)
   Genes: WP_067370728.1

Cofactor and Prosthetic Group Metabolism
1. Hydrogen peroxide reductase (thioredoxin) (THIORDXi), EC 1.11.1.16
   Hydrogen peroxide + Reduced thioredoxin => 2 H2O + Oxidized thioredoxin  (cytosol)
   Genes: (WP_067359336.1 and WP_067361270.1) or (WP_067361270.1 and WP_067366564.1)

Tryptophan metabolism
1. Tryptophan transaminase (TRPTA), EC 2.6.1.27
   2-Oxoglutarate + L-Tryptophan <=> L-Glutamate + Indolepyruvate  (cytosol)
   Genes: WP_067363974.1 or WP_067366573.1 or WP_067367447.1

Aminosugar metabolism
1. UDP-N-acetyl-D-glucosamine 2-epimerase (Hydrolysis) (UAG2EMA), EC 5.1.3.7
   H2O + UDP-N-acetyl-D-glucosamine => N-Acetyl-D-mannosamine + H+ + UDP  (cytosol)
   Genes: WP_067370692.1